Organism: Pseudoramibacter alactolyticus ATCC 23263. Proteins placed by automatic annotation (unreviewed entries).

Sub-pathway: (S)-dihydroorotate from bicarbonate
Step 1 of 3: carbamoyl-phosphate synthase (glutamine-hydrolyzing) (EC 6.3.5.5); glutaminase (EC 3.5.1.2). Genes: carA (HMP0721_2286, E6MJV1)
  hydrogencarbonate + L-glutamine + 2 ATP + H2O = carbamoyl phosphate + L-glutamate + 2 ADP + phosphate + 2 H(+) [RHEA:18633]
  L-glutamine + H2O = L-glutamate + NH4(+) [RHEA:15889]
Step 1 of 3: carbamoyl-phosphate synthase (glutamine-hydrolyzing) (EC 6.3.5.5); carbamoyl-phosphate synthase (ammonia) (EC 6.3.4.16). Genes: carB (HMP0721_2287, E6MJV2)
  hydrogencarbonate + L-glutamine + 2 ATP + H2O = carbamoyl phosphate + L-glutamate + 2 ADP + phosphate + 2 H(+) [RHEA:18633]
  hydrogencarbonate + NH4(+) + 2 ATP = carbamoyl phosphate + 2 ADP + phosphate + 2 H(+) [RHEA:18029]
Step 2 of 3: aspartate carbamoyltransferase (EC 2.1.3.2). Genes: pyrB (HMP0721_2262, E6MJS7)
  carbamoyl phosphate + L-aspartate = N-carbamoyl-L-aspartate + phosphate + H(+) [RHEA:20013]

Sub-pathway: orotate from (S)-dihydroorotate (NAD(+) route)
Step 1 of 1: dihydroorotate dehydrogenase (NAD(+)) (EC 1.3.1.14). Genes: pyrD (HMP0721_2267, E6MJT2)
  (S)-dihydroorotate + NAD(+) = orotate + NADH + H(+) [RHEA:13513]
  (S)-dihydroorotate + A = orotate + AH2 [RHEA:18073]

Sub-pathway: UMP from orotate
Step 1 of 2: orotate phosphoribosyltransferase (EC 2.4.2.10). Genes: pyrE (HMP0721_1104, E6MGH1)
  orotidine 5'-phosphate + diphosphate = orotate + 5-phospho-alpha-D-ribose 1-diphosphate [RHEA:10380]
Step 2 of 2: orotidine-5'-phosphate decarboxylase (EC 4.1.1.23). Genes: pyrF (HMP0721_2265, E6MJT0)
  orotidine 5'-phosphate + H(+) = UMP + CO2 [RHEA:11596]

Pathway: UMP biosynthesis via de novo pathway (pyrimidine metabolism) in Pseudoramibacter alactolyticus ATCC 23263.
